Thiamine diphosphate biosynthesis in Pseudomonas vranovensis

Class: Cofactor biosynthesis. Proteins placed by automatic annotation (unreviewed entries).

Sub-pathway: thiamine phosphate from 4-amino-2-methyl-5-diphosphomethylpyrimidine and 4-methyl-5-(2-phosphoethyl)-thiazole
Step 1 of 1: thiamine phosphate synthase (EC 2.5.1.3). Genes: thiE (BHU25_05990, A0A423DWI1)
  4-methyl-5-(2-phosphooxyethyl)-thiazole + 4-amino-2-methyl-5-(diphosphooxymethyl)pyrimidine + H(+) = thiamine phosphate + diphosphate [RHEA:22328]
  2-(2-carboxy-4-methylthiazol-5-yl)ethyl phosphate + 4-amino-2-methyl-5-(diphosphooxymethyl)pyrimidine + 2 H(+) = thiamine phosphate + CO2 + diphosphate [RHEA:47848]
  2-[(2R,5Z)-2-carboxy-4-methylthiazol-5(2H)-ylidene]ethyl phosphate + 4-amino-2-methyl-5-(diphosphooxymethyl)pyrimidine + 2 H(+) = thiamine phosphate + CO2 + diphosphate [RHEA:47844]

Sub-pathway: thiamine diphosphate from thiamine phosphate
Step 1 of 1: thiamine-phosphate kinase (EC 2.7.4.16). Genes: thiL (BHU25_05630, A0A423DWA8)
  thiamine phosphate + ATP = thiamine diphosphate + ADP [RHEA:15913]

Not placed at a step:
Member: tRNA uracil 4-sulfurtransferase (EC 2.8.1.4). Genes: thiI (BHU25_03845, A0A423DY20)
  [ThiI sulfur-carrier protein]-S-sulfanyl-L-cysteine + a uridine in tRNA + 2 reduced [2Fe-2S]-[ferredoxin] + ATP + H(+) = [ThiI sulfur-carrier protein]-L-cysteine + a 4-thiouridine in tRNA + 2 oxidized [2Fe-2S]-[ferredoxin] + AMP + diphosphate [RHEA:24176]
  [ThiS sulfur-carrier protein]-C-terminal Gly-Gly-AMP + S-sulfanyl-L-cysteinyl-[cysteine desulfurase] + AH2 = [ThiS sulfur-carrier protein]-C-terminal-Gly-aminoethanethioate + L-cysteinyl-[cysteine desulfurase] + A + AMP + 2 H(+) [RHEA:43340]
Member: phosphomethylpyrimidine synthase (EC 4.1.99.17). Genes: thiC (BHU25_04460, A0A423DYC5)
  5-amino-1-(5-phospho-beta-D-ribosyl)imidazole + S-adenosyl-L-methionine = 4-amino-2-methyl-5-(phosphooxymethyl)pyrimidine + CO + 5'-deoxyadenosine + formate + L-methionine + 3 H(+) [RHEA:24840]
Member: thiazole synthase (EC 2.8.1.10). Genes: thiG (BHU25_03445, A0A423DXU9)
  [ThiS sulfur-carrier protein]-C-terminal-Gly-aminoethanethioate + 2-iminoacetate + 1-deoxy-D-xylulose 5-phosphate = [ThiS sulfur-carrier protein]-C-terminal Gly-Gly + 2-[(2R,5Z)-2-carboxy-4-methylthiazol-5(2H)-ylidene]ethyl phosphate + 2 H2O + H(+) [RHEA:26297]
Member: aminopyrimidine aminohydrolase (EC 3.5.99.2). Genes: BHU25_16010 (A0A423DG53)
  4-amino-5-aminomethyl-2-methylpyrimidine + H2O = 4-amino-5-hydroxymethyl-2-methylpyrimidine + NH4(+) [RHEA:31799]
  thiamine + H2O = 5-(2-hydroxyethyl)-4-methylthiazole + 4-amino-5-hydroxymethyl-2-methylpyrimidine + H(+) [RHEA:17509]
Other members. Genes: BHU25_15620 (A0A423DJJ1), BHU25_05995 (A0A423DWH7)
